EMBL GEMs Natranaerobius trueperi DSM 18760: Central Metabolism
Organism: Natranaerobius trueperi DSM 18760
4 reactions and 8 genes.
The model file names no subsystems; reactions are grouped by the subsystem or pathway that their identifiers have in BiGG, VMH, KEGG or MetaCyc, so a group may be only a fragment of its pathway.

1. Isobutyryl-CoA mutase, EC 5.4.99.13
   Butanoyl-CoA <-> Isobutyryl-CoA  (cytosol)
   Genes: WP_089024201.1 and WP_089024202.1

2. Inositol 2-dehydrogenase, EC 1.1.1.18
   Myo-Inositol + NAD+ -> H+ + NADH + 2-Inosose  (cytosol)
   Genes: WP_089022575.1

3. 2-ketoglutarate ferredoxin oxidoreductase
   2-Oxoglutarate + CoA + Ferredoxin (oxidized form 4:2) -> CO2 + H+ + Succinyl-CoA + Ferredoxin (reduced form 4:2)  (cytosol)
   Genes: WP_089024204.1 and WP_089024205.1 and WP_089024206.1 and WP_089024207.1

4. Pyruvate,phosphate dikinase., EC 2.7.9.1
   ATP + Phosphate + Pyruvate -> AMP + H+ + Phosphoenolpyruvate + Diphosphate  (cytosol)
   Genes: WP_089024239.1

Genes: WP_089024201.1, WP_089024202.1, WP_089022575.1, WP_089024204.1, WP_089024205.1, WP_089024206.1, WP_089024207.1, WP_089024239.1